Glutamine biosynthesis in Candidatus Bathyarchaeum

Genome GCA_020344315.1 (Other_Archaea); 3 of 6 orthologous groups present.

- GlnA, Glutamine synthetase (COG0174; EC 6.3.1.2): JSW14_06745 (UCC58050.1, 485 aa)
  L-glutamate + NH4(+) + ATP = L-glutamine + ADP + phosphate + H(+)
- GltB2, Glutamate synthase domain 2 (COG0069; EC 1.4.1.13): JSW14_03925 (UCC59050.1, 529 aa)
  2 L-glutamate + NADP(+) = L-glutamine + 2-oxoglutarate + NADPH + H(+)
- GltD, NADPH-dependent glutamate synthase small chain (COG0493; EC 1.4.1.13): JSW14_01560 (UCC58633.1, 548 aa), JSW14_04930 (UCC59174.1, 457 aa)
  2 L-glutamate + NADP(+) = L-glutamine + 2-oxoglutarate + NADPH + H(+)
Not found in this genome: GdhA (COG0334), GltB1 (COG0067), GltB3 (COG0070)
